Organism: Azospirillum ramasamyi. Proteins placed by automatic annotation (unreviewed entries).

Sub-pathway: acetoacetate and fumarate from L-phenylalanine
Step 4 of 6: homogentisate 1,2-dioxygenase (EC 1.13.11.5). Genes: hmgA (DM194_23730, A0A2U9SCY3)
  homogentisate + O2 = 4-maleylacetoacetate + H(+) [RHEA:15449]

Pathway: L-phenylalanine degradation (amino-acid degradation) in Azospirillum ramasamyi.
